Gluconeogenesis in Ignicoccus hospitalis KIN4I

Genome GCF_000017945.1 (Crenarchaeota); 2 of 6 orthologous groups present.

- PpsA, Phosphoenolpyruvate synthase/pyruvate phosphate dikinase (COG0574; EC 2.7.9.1;EC 2.7.9.2): IGNI_RS05725 (WP_012123254.1, 821 aa)
  pyruvate + phosphate + ATP = phosphoenolpyruvate + AMP + diphosphate + H(+); pyruvate + ATP + H2O = phosphoenolpyruvate + AMP + phosphate + 2 H(+)
- SuhB, Archaeal fructose-1,6-bisphosphatase (COG0483; EC 3.1.3.11): IGNI_RS01775 (WP_011998378.1, 278 aa)
  beta-D-fructose 1,6-bisphosphate + H2O = beta-D-fructose 6-phosphate + phosphate
Not found in this genome: PckA (COG1866), PckG (COG1274), Fbp (COG0158), FbpC (COG3855)
